Pathway: Butanoate metabolism - Candidatus Competibacteraceae bacterium Lyne_18-Q3-R50-59_BATAC.383_cln
KEGG pathway cbly00650
Organism: Candidatus Competibacteraceae bacterium Lyne_18-Q3-R50-59_BATAC.383_cln (Prokaryotes > Bacteria > other Gammaproteobacteria > unclassified Gammaproteobacteria)
Derived from the reference map by orthology, which does not show that the pathway is active here.
Only part of this genome's gene assignments is listed here.
Class: Metabolism > Carbohydrate metabolism

GABA (gamma-Aminobutyrate) shunt (module M00027, partly present):
(1) L-Glutamate => 4-Aminobutanoate. Reaction R00261.
(2) 4-Aminobutanoate <=> Succinate semialdehyde. 4-Aminobutanoate + 2-Oxoglutarate <=> Succinate semialdehyde + L-Glutamate (R01648, EC 2.6.1.19). Catalysed by 4-aminobutyrate aminotransferase / (S)-3-amino-2-methylpropionate transaminase / 5-aminovalerate transaminase: gabT (IPM89_07815).
(3) Succinate semialdehyde => Succinate. Succinate semialdehyde + NAD+ + H2O <=> Succinate + NADH + H+ (R00713, EC 1.2.1.16). Catalysed by succinate-semialdehyde dehydrogenase / glutarate-semialdehyde dehydrogenase: gabD (IPM89_07820). Alternatively: Succinate semialdehyde + NADP+ + H2O <=> Succinate + NADPH + H+ (R00714, EC 1.2.1.16, 1.2.1.79). Catalysed by succinate-semialdehyde dehydrogenase / glutarate-semialdehyde dehydrogenase: gabD.

Further reactions:
- Acetyl-CoA <=> Acetoacetyl-CoA. 2 Acetyl-CoA <=> CoA + Acetoacetyl-CoA (R00238, EC 2.3.1.9). Catalysed by acetyl-CoA C-acetyltransferase: IPM89_05770, IPM89_11960.
- Acetoacetate => Acetoacetyl-CoA. ATP + Acetoacetate + CoA <=> AMP + Diphosphate + Acetoacetyl-CoA (R01357, EC 6.2.1.16). Catalysed by acetoacetyl-CoA synthetase: IPM89_09045.
- Succinate <=> Fumarate. Quinone + Succinate <=> Hydroquinone + Fumarate (R02164, EC 1.3.5.1). Catalysed by succinate dehydrogenase iron-sulfur subunit: IPM89_08620; succinate dehydrogenase cytochrome b subunit: sdhC (IPM89_08635); succinate dehydrogenase membrane anchor subunit: sdhD (IPM89_08630); succinate dehydrogenase flavoprotein subunit: frdA (IPM89_03080); succinate dehydrogenase iron-sulfur subunit: IPM89_03075; succinate dehydrogenase subunit C: IPM89_03070; succinate dehydrogenase subunit D: IPM89_03065.
- Pyruvate => (S)-2-Acetolactate. (S)-2-Acetolactate + CO2 <=> 2 Pyruvate (R00226, EC 2.2.1.6). Catalysed by acetolactate synthase I/III small subunit: ilvN (IPM89_15930).
- Pyruvate => Acetyl-CoA. 2 Reduced ferredoxin + Acetyl-CoA + CO2 + 2 H+ <=> 2 Oxidized ferredoxin + Pyruvate + CoA (R01196, EC 1.2.7.1). Catalysed by pyruvate-ferredoxin/flavodoxin oxidoreductase: nifJ (IPM89_00995).
- Butanoyl-CoA => Crotonoyl-CoA. Butanoyl-CoA + FAD <=> FADH2 + Crotonoyl-CoA (R01175, EC 1.3.8.1). Catalysed by butyryl-CoA dehydrogenase: IPM89_08950.
- (S)-3-Hydroxybutanoyl-CoA <=> Acetoacetyl-CoA. (S)-3-Hydroxybutanoyl-CoA + NADP+ <=> Acetoacetyl-CoA + NADPH + H+ (R01976, EC 1.1.1.157). Catalysed by 3-hydroxybutyryl-CoA dehydrogenase: IPM89_04525.
- (R)-3-Hydroxybutanoyl-CoA <=> Acetoacetyl-CoA. (R)-3-Hydroxybutanoyl-CoA + NADP+ <=> Acetoacetyl-CoA + NADPH + H+ (R01977, EC 1.1.1.36). Catalysed by acetoacetyl-CoA reductase: phbB (IPM89_11955).
- Glutaconyl-1-CoA => Crotonoyl-CoA. Glutaconyl-1-CoA <=> Crotonoyl-CoA + CO2 (R03028, EC 1.3.8.6, 7.2.4.5). Catalysed by carboxybiotin decarboxylase: IPM89_03215, IPM89_03740; glutaconyl-CoA/methylmalonyl-CoA decarboxylase subunit gamma: IPM89_03220.
